Organism: Maribrevibacterium harenarium. Proteins placed by automatic annotation (unreviewed entries).

Sub-pathway: D-glyceraldehyde 3-phosphate and glycerone phosphate from D-glucose
Step 2 of 4: glucose-6-phosphate isomerase (EC 5.3.1.9). Genes: pgi (FJM67_11590, A0A501WRK6)
  alpha-D-glucose 6-phosphate = beta-D-fructose 6-phosphate [RHEA:11816]
Step 4 of 4: fructose-bisphosphate aldolase (EC 4.1.2.13). Genes: FJM67_06065 (A0A501X0I2)
  beta-D-fructose 1,6-bisphosphate = D-glyceraldehyde 3-phosphate + dihydroxyacetone phosphate [RHEA:14729]

Sub-pathway: D-glyceraldehyde 3-phosphate from glycerone phosphate
Step 1 of 1: triose-phosphate isomerase (EC 5.3.1.1). Genes: FJM67_02630 (A0A501X3B0), tpiA (FJM67_02830, A0A501X3C6)
  D-glyceraldehyde 3-phosphate = dihydroxyacetone phosphate [RHEA:18585]

Sub-pathway: pyruvate from D-glyceraldehyde 3-phosphate
Step 2 of 5: phosphoglycerate kinase (EC 2.7.2.3). Genes: pgk (FJM67_06070, A0A501WWW9)
  (2R)-3-phosphoglycerate + ATP = (2R)-3-phospho-glyceroyl phosphate + ADP [RHEA:14801]
Step 3 of 5: phosphoglycerate mutase (2,3-diphosphoglycerate-dependent) (EC 5.4.2.11); phosphoglycerate mutase (2,3-diphosphoglycerate-independent) (EC 5.4.2.12). Genes: gpmI (FJM67_05235, A0A501X1J6)
  (2R)-2-phosphoglycerate = (2R)-3-phosphoglycerate [RHEA:15901]
Step 4 of 5: phosphopyruvate hydratase (EC 4.2.1.11). Genes: eno (FJM67_07290, A0A501X003)
  (2R)-2-phosphoglycerate = phosphoenolpyruvate + H2O [RHEA:10164]
Step 5 of 5: pyruvate kinase (EC 2.7.1.40). Genes: pyk (FJM67_08980, A0A501WTX3)
  pyruvate + ATP = phosphoenolpyruvate + ADP + H(+) [RHEA:18157]

Pathway: glycolysis (carbohydrate degradation) in Maribrevibacterium harenarium.
